Cell cycle organisation > mitosis and meiosis > meiotic recombination > meiotic double strand break initiation
Carica papaya, MapMan bin assignment (PLAZA 5.0)

Identifier: 13.3.5.2
Parent bin: Cell cycle organisation > mitosis and meiosis > meiotic recombination
Child terms with annotated genes: Cell cycle organisation > mitosis and meiosis > meiotic recombination > meiotic double strand break initiation > meiotic topoisomerase-VI complex (3); Cell cycle organisation > mitosis and meiosis > meiotic recombination > meiotic double strand break initiation > accessory protein (PRD1/MEI1) (1); Cell cycle organisation > mitosis and meiosis > meiotic recombination > meiotic double strand break initiation > accessory protein (PRD2/MEI4) (1); Cell cycle organisation > mitosis and meiosis > meiotic recombination > meiotic double strand break initiation > accessory protein (PRD3/PAIR1) (1)

Cell cycle organisation > mitosis and meiosis > meiotic recombination > meiotic double strand break initiation > meiotic topoisomerase-VI complex (3):
- Cpa.g.sc3.186
- Cpa.g.sc2704.1
- Cpa.g.sc168.16

Cell cycle organisation > mitosis and meiosis > meiotic recombination > meiotic double strand break initiation > accessory protein (PRD1/MEI1) (1):
Cpa.g.sc157.13

Cell cycle organisation > mitosis and meiosis > meiotic recombination > meiotic double strand break initiation > accessory protein (PRD2/MEI4) (1):
Cpa.g.sc46.174

Cell cycle organisation > mitosis and meiosis > meiotic recombination > meiotic double strand break initiation > accessory protein (PRD3/PAIR1) (1):
- Cpa.g.sc11.6
